Pathway: Bacterial secretion system - Streptomyces glaucescens
KEGG pathway sgu03070
Organism: Streptomyces glaucescens (Prokaryotes > Bacteria > Actinomycetota > Streptomyces)
Genes are placed on KEGG's reference pathway by orthology. The organism may not use every step.
Class: Environmental Information Processing > Membrane transport

Genes
- secD (SGLAU_06110): Protein translocase subunit SecD [K03072]
- SGLAU_31005: bifunctional preprotein translocase subunit SecD/SecF [K12257]
- secF (SGLAU_06105): Protein translocase subunit SecF [K03074]
- SGLAU_19990: preprotein translocase subunit SecE [K03073]
- SGLAU_08725: putative membrane protein [K03075]
- secY (SGLAU_20230): Protein translocase subunit SecY [K03076]
- SGLAU_06115: secreted protein [K03210]
- SGLAU_17020: Membrane protein insertase [K03217]
- SGLAU_12960: insertase [K03217]
- secA1 (SGLAU_13630): Protein translocase subunit SecA 1 [K03070; EC 7.4.2.8]
- ftsY (SGLAU_24115): Signal recognition particle receptor FtsY [K03110]
- ffh (SGLAU_24145): Signal recognition particle protein [K03106; EC 3.6.5.4]
- SGLAU_06740: hypothetical protein [K03116]
- SGLAU_03485: hypothetical protein [K03116]
- tatB (SGLAU_22070): Sec-independent protein translocase protein TatB [K03117]
- SGLAU_06735: hypothetical protein [K03118]
